LY9
Organism: Canis lupus familiaris

Receptors in cell-cell communication lists:
1. LY9: listed by ConnectomeDB2025; inferred from the human pair; PMID 15905546